Butanoate metabolism in Novosphingobium aricivorans DSM 12444
Subsystem of AGORA2 Novosphingobium aricivorans DSM 12444, a genome-scale metabolic model of Novosphingobium aricivorans DSM 12444, version 2.01. It holds 10 reactions and 21 genes.
Reactions are grouped by the subsystem they have in other AGORA2 strains.

reaction | equation | compartment | EC | gene rule | PMID
acyl-CoA dehydrogenase (hexanoyl-CoA) | proton + trans-Hex-2-enoyl-CoA + Nicotinamide adenine dinucleotide - reduced <=> Hexanoyl-CoA (n-C6:0CoA) + Nicotinamide adenine dinucleotide | cytoplasm | 1.3.8.1 | SARO_RS19660 or SARO_RS01415 or SARO_RS00655 or SARO_RS06105 | -
acetoin dehydrogenase complex | (R)-Acetoin + Coenzyme A + Nicotinamide adenine dinucleotide <=> Acetaldehyde + Acetyl-CoA + proton + Nicotinamide adenine dinucleotide - reduced | cytoplasm | 2.3.1.190 | unknown gene and (SARO_RS18670 or SARO_RS19585) and SARO_RS18675 and SARO_RS18665 | -
acetyl-CoA: 4-hydroxybutanoate CoA transferase | 4-Hydroxybutanoate + Acetyl-CoA <=> 4-Hydroxybutyryl-CoA + Acetate | cytoplasm | 2.8.3.- | SARO_RS07910 | -
(R)-3-Hydroxybutanoate:NAD+ oxidoreductase | (R)-3-hydroxybutyrate + Nicotinamide adenine dinucleotide <=> Acetoacetate + proton + Nicotinamide adenine dinucleotide - reduced | cytoplasm | 1.1.1.30 | SARO_RS08760 | -
Hydroxymethylglutaryl-CoA lyase | Hydroxymethylglutaryl-CoA => Acetoacetate + Acetyl-CoA | cytoplasm | 4.1.3.4 | SARO_RS00880 | -
malate decarboxylating oxidoreductase (decarboxylating) | D-Malate + Nicotinamide adenine dinucleotide => Carbon dioxide + Nicotinamide adenine dinucleotide - reduced + Pyruvate | cytoplasm | 1.1.1.83 | (SARO_RS17280 or SARO_RS14880) and (SARO_RS17280 or SARO_RS14880) | -
acetoacetyl-CoA reductase reversible | Acetoacetyl-CoA + proton + Nicotinamide adenine dinucleotide phosphate - reduced => (S)-3-hydroxybutanoyl-CoA(4-) + Nicotinamide adenine dinucleotide phosphate | cytoplasm | - | SARO_RS02760 | -
succinate-semialdehyde dehydrogenase (NADP), reversible | Water + Nicotinamide adenine dinucleotide phosphate + Succinic semialdehyde <=> 2 proton + Nicotinamide adenine dinucleotide phosphate - reduced + Succinate | cytoplasm | 1.2.1.16 | SARO_RS13125 | -
acyl-CoA dehydrogenase (butanoyl-CoA) | crotonoyl-CoA(4-) + proton + Nicotinamide adenine dinucleotide - reduced <=> Butanoyl-CoA + Nicotinamide adenine dinucleotide | cytoplasm | 1.3.8.1 | SARO_RS19660 or SARO_RS00655 or SARO_RS01415 or SARO_RS06105 or SARO_RS19000 or SARO_RS19805 or SARO_RS06120 or SARO_RS08545 | -
acyl-CoA dehydrogenase (butanoyl-CoA) | Butanoyl-CoA + Flavin adenine dinucleotide oxidized => crotonoyl-CoA(4-) + Flavin adenine dinucleotide reduced | cytoplasm | - | SARO_RS04975 or SARO_RS08250 | -

Genes: SARO_RS07910, SARO_RS19660, SARO_RS00655, SARO_RS01415, SARO_RS06105, SARO_RS19000, SARO_RS19805, SARO_RS06120, SARO_RS08545, SARO_RS04975, SARO_RS08250, SARO_RS18670, SARO_RS19585, SARO_RS18675, SARO_RS18665, SARO_RS08760, SARO_RS00880, SARO_RS17280, SARO_RS14880, SARO_RS02760, SARO_RS13125